Pathway: Pyrimidine metabolism - Drosophila ananassae
KEGG pathway dan00240
Organism: Drosophila ananassae (Eukaryotes > Animals > Insects > Diptera)
Derived from the reference map by orthology, which does not show that the pathway is active here.
Class: Metabolism > Nucleotide metabolism

[Pyrimidine degradation, uracil => beta-alanine, thymine => 3-aminoisobutanoate (module M00046, complete in this genome)]
Step 1: Uracil <=> 5,6-Dihydrouracil. 5,6-Dihydrouracil + NADP+ <=> Uracil + NADPH + H+ (R00978, EC 1.3.1.2). Catalysed by dihydropyrimidine dehydrogenase (NADP+): su(r) (6501864).
Step 2: 5,6-Dihydrouracil <=> 3-Ureidopropionate. 5,6-Dihydrouracil + H2O <=> 3-Ureidopropionate (R02269, EC 3.5.2.2). Catalysed by dihydropyrimidinase: CRMP (6503390).
Step 3: 3-Ureidopropionate => beta-Alanine. 3-Ureidopropionate + H2O <=> beta-Alanine + CO2 + Ammonia (R00905, EC 3.5.1.6). Catalysed by beta-ureidopropionase: 6500073.
Step 4: New starting compound: Thymine <=> (R)-5,6-Dihydrothymine. (R)-5,6-Dihydrothymine + NADP+ <=> Thymine + NADPH + H+ (R01415, EC 1.3.1.2). Catalysed by dihydropyrimidine dehydrogenase (NADP+): su(r).
Step 5: (R)-5,6-Dihydrothymine <=> (R)-3-Ureidoisobutyrate. (R)-5,6-Dihydrothymine + H2O <=> (R)-3-Ureidoisobutyrate (R03055, EC 3.5.2.2). Catalysed by dihydropyrimidinase: CRMP.
Step 6: (R)-3-Ureidoisobutyrate => (R)-3-Amino-2-methylpropanoate. (R)-3-Ureidoisobutyrate + H2O <=> (R)-3-Amino-2-methylpropanoate + CO2 + Ammonia (R04666, EC 3.5.1.6). Catalysed by beta-ureidopropionase: 6500073.

[Pyrimidine deoxyribonucleotide biosynthesis, UDP => dTTP (module M00938, complete in this genome)]
Step 1: UDP => dUDP. dUDP + Thioredoxin disulfide + H2O <=> Thioredoxin + UDP (R02018, EC 1.17.4.1). Catalysed by ribonucleoside-diphosphate reductase subunit M1: RnrL (6496939); ribonucleoside-diphosphate reductase subunit M2: RnrS (6494658).
Step 2: dUDP <=> dUTP. ATP + dUDP <=> ADP + dUTP (R02331, EC 2.7.4.6). Catalysed by nucleoside-diphosphate kinase: nmdyn-D6 (6505221), awd (6505631), nmdyn-D7 (6505711).
Step 3: dUTP => dUMP. dUTP + H2O <=> dUMP + Diphosphate (R02100, EC 3.6.1.23). Catalysed by dUTP diphosphatase: dUTPase (6498439).
Step 4: dUMP => dTMP. dUMP + 5,10-Methylenetetrahydrofolate <=> Dihydrofolate + dTMP (R02101, EC 2.1.1.45). Catalysed by thymidylate synthase: 6497722.
Step 5: dTMP => dTDP. ATP + dTMP <=> ADP + dTDP (R02094, EC 2.7.4.9). Catalysed by dTMP kinase: 6496048.
Step 6: dTDP <=> dTTP. ATP + dTDP <=> ADP + dTTP (R02093, EC 2.7.4.6). Catalysed by nucleoside-diphosphate kinase: nmdyn-D6, awd, nmdyn-D7.

[Deoxyribonucleotide biosynthesis, ADP/GDP/CDP/UDP => dATP/dGTP/dCTP/dUTP (module M00053, complete in this genome)]
Step 1: ADP => dADP. dADP + Thioredoxin disulfide + H2O <=> Thioredoxin + ADP (R02017, EC 1.17.4.1). Catalysed by ribonucleoside-diphosphate reductase subunit M1: RnrL; ribonucleoside-diphosphate reductase subunit M2: RnrS.
Step 2: dADP => dATP. ATP + dADP <=> ADP + dATP (R01137, EC 2.7.4.6). Catalysed by nucleoside-diphosphate kinase: nmdyn-D6, awd, nmdyn-D7.
Step 3: New starting compound: GDP => dGDP. dGDP + Thioredoxin disulfide + H2O <=> GDP + Thioredoxin (R02019, EC 1.17.4.1). Catalysed by ribonucleoside-diphosphate reductase subunit M1: RnrL; ribonucleoside-diphosphate reductase subunit M2: RnrS.
Step 4: dGDP => dGTP. ATP + dGDP <=> ADP + dGTP (R01857, EC 2.7.4.6). Catalysed by nucleoside-diphosphate kinase: nmdyn-D6, awd, nmdyn-D7.
Step 5: New starting compound: CDP => dCDP. dCDP + Thioredoxin disulfide + H2O <=> Thioredoxin + CDP (R02024, EC 1.17.4.1). Catalysed by ribonucleoside-diphosphate reductase subunit M1: RnrL; ribonucleoside-diphosphate reductase subunit M2: RnrS.
Step 6: dCDP <=> dCTP. ATP + dCDP <=> ADP + dCTP (R02326, EC 2.7.4.6). Catalysed by nucleoside-diphosphate kinase: nmdyn-D6, awd, nmdyn-D7.
Step 7: New starting compound: UDP => dUDP. Reaction R02018 (RnrL, RnrS), as in step 1 of module M00938.
Step 8: dUDP <=> dUTP. Reaction R02331 (nmdyn-D6, awd, nmdyn-D7), as in step 2 of module M00938.

[De novo pyrimidine biosynthesis, glutamine (+ PRPP) => UMP (module M00051, partly present)]
Step 1: L-Glutamine => Carbamoyl phosphate. 2 ATP + L-Glutamine + HCO3- + H2O <=> 2 ADP + Orthophosphate + L-Glutamate + Carbamoyl phosphate (R00575, EC 6.3.5.5). Catalysed by carbamoyl-phosphate synthase / aspartate carbamoyltransferase / dihydroorotase: rudimentary (6504506).
Step 2: Carbamoyl phosphate => N-Carbamoyl-L-aspartate. Carbamoyl phosphate + L-Aspartate <=> Orthophosphate + N-Carbamoyl-L-aspartate (R01397, EC 2.1.3.2). Catalysed by carbamoyl-phosphate synthase / aspartate carbamoyltransferase / dihydroorotase: rudimentary.
Step 3: N-Carbamoyl-L-aspartate <=> (S)-Dihydroorotate. (S)-Dihydroorotate + H2O <=> N-Carbamoyl-L-aspartate (R01993, EC 3.5.2.3). Catalysed by carbamoyl-phosphate synthase / aspartate carbamoyltransferase / dihydroorotase: rudimentary.
Step 4: (S)-Dihydroorotate <=> Orotate. (S)-Dihydroorotate + Quinone <=> Orotate + Hydroquinone (R01868, EC 1.3.5.2). Catalysed by dihydroorotate dehydrogenase: Dhod (6499127).
Step 5: Orotate + 5-Phospho-alpha-D-ribose 1-diphosphate <=> Orotidine 5'-phosphate. Orotidine 5'-phosphate + Diphosphate <=> Orotate + 5-Phospho-alpha-D-ribose 1-diphosphate (R01870, EC 2.4.2.10). Catalysed by uridine monophosphate synthetase: r-l (6501294).
Step 6: Orotidine 5'-phosphate => UMP. Orotidine 5'-phosphate <=> UMP + CO2 (R00965, EC 4.1.1.23). Catalysed by uridine monophosphate synthetase: r-l.

[Pyrimidine ribonucleotide biosynthesis, UMP => UDP/UTP,CDP/CTP (module M00052, partly present)]
Step 1: UMP <=> UDP. Reaction R00158. No gene is listed for this step.
Step 2: UDP <=> UTP. ATP + UDP <=> ADP + UTP (R00156, EC 2.7.4.6). Catalysed by nucleoside-diphosphate kinase: nmdyn-D6, awd, nmdyn-D7.
Step 3: UTP => CTP. ATP + UTP + Ammonia <=> ADP + Orthophosphate + CTP (R00571, EC 6.3.4.2). Catalysed by CTP synthase: 6506324. Alternatively: ATP + UTP + L-Glutamine + H2O <=> ADP + Orthophosphate + CTP + L-Glutamate (R00573, EC 6.3.4.2). Catalysed by CTP synthase: 6506324.
Step 4: CTP <=> CDP. ATP + CDP <=> ADP + CTP (R00570, EC 2.7.4.6). Catalysed by nucleoside-diphosphate kinase: nmdyn-D6, awd, nmdyn-D7.

[Further reactions]
  UMP => Uridine. UMP + H2O <=> Uridine + Orthophosphate (R00963, EC 3.1.3.5). Catalysed by 5'-nucleotidase: 6496605, Nt5b (6505169); 5'-nucleotidase: veil (6495968), 6495970, 6495971, 6495972.
  Uridine => UMP. ATP + Uridine <=> ADP + UMP (R00964, EC 2.7.1.48). Catalysed by uridine kinase: l(2)k01209 (6495961), Uck (6503429).
  Uridine => UMP. UTP + Uridine <=> UDP + UMP (R00967). Catalysed by uridine kinase: l(2)k01209, Uck.
  Uridine => UMP. GTP + Uridine <=> GDP + UMP (R00968, EC 2.7.1.48). Catalysed by uridine kinase: l(2)k01209, Uck.
  Uridine => UMP. ITP + Uridine <=> IDP + UMP (R00970). Catalysed by uridine kinase: l(2)k01209, Uck.
  Uridine <=> Uracil. Uridine + Orthophosphate <=> Uracil + alpha-D-Ribose 1-phosphate (R01876, EC 2.4.2.3). Catalysed by uridine phosphorylase: 6501331.
  Uridine => UMP. dGTP + Uridine <=> dGDP + UMP (R01880). Catalysed by uridine kinase: l(2)k01209, Uck.
  Uridine => UMP. dTTP + Uridine <=> dTDP + UMP (R02097). Catalysed by uridine kinase: l(2)k01209, Uck.
  Uridine => UMP. dCTP + Uridine <=> dCDP + UMP (R02327). Catalysed by uridine kinase: l(2)k01209, Uck.
  Uridine => UMP. dUTP + Uridine <=> dUDP + UMP (R02332). Catalysed by uridine kinase: l(2)k01209, Uck.
  UDP => UMP. UDP + H2O <=> UMP + Orthophosphate (R00155, EC 3.6.1.6). Catalysed by ectonucleoside triphosphate diphosphohydrolase 5/6: NTPase (6497724); soluble calcium-activated nucleotidase 1: 6499659.
  dUMP => dUDP. ATP + dUMP <=> ADP + dUDP (R02098, EC 2.7.4.9). Catalysed by dTMP kinase: 6496048.
  dUMP => Deoxyuridine. dUMP + H2O <=> Deoxyuridine + Orthophosphate (R02102, EC 3.1.3.5). Catalysed by 5'-nucleotidase: 6496605, Nt5b; 5'-nucleotidase: veil, 6495970, 6495971, 6495972.
  Deoxyuridine => dUMP. ATP + Deoxyuridine <=> ADP + dUMP (R02099, EC 2.7.1.145). Catalysed by deoxynucleoside kinase: 6505870.
  Deoxyuridine <=> Uracil. Deoxyuridine + Orthophosphate <=> Uracil + 2-Deoxy-D-ribose 1-phosphate (R02484, EC 2.4.2.3). Catalysed by uridine phosphorylase: 6501331.
  dTMP => Thymidine. dTMP + H2O <=> Thymidine + Orthophosphate (R01569, EC 3.1.3.5). Catalysed by 5'-nucleotidase: 6496605, Nt5b; 5'-nucleotidase: veil, 6495970, 6495971, 6495972.
  Thymidine => dTMP. ATP + Thymidine <=> ADP + dTMP (R01567, EC 2.7.1.145). Catalysed by deoxynucleoside kinase: 6505870.
  Cytidine => CMP. ATP + Cytidine <=> ADP + CMP (R00513, EC 2.7.1.48). Catalysed by uridine kinase: l(2)k01209, Uck.
  CMP => Cytidine. CMP + H2O <=> Cytidine + Orthophosphate (R00511, EC 3.1.3.5, 3.1.3.91). Catalysed by 5'-nucleotidase: 6496605, Nt5b; 5'-nucleotidase: veil, 6495970, 6495971, 6495972; 7-methylguanosine nucleotidase: 116654686, cN-IIIB (6494247).
  Cytidine => CMP. UTP + Cytidine <=> UDP + CMP (R00516). Catalysed by uridine kinase: l(2)k01209, Uck.
  dCMP => dUMP. dCMP + H2O <=> dUMP + Ammonia (R01663, EC 3.5.4.12). Catalysed by dCMP deaminase: 6507941.
  dCMP => Deoxycytidine. dCMP + H2O <=> Deoxycytidine + Orthophosphate (R01664, EC 3.1.3.5). Catalysed by 5'-nucleotidase: 6496605, Nt5b; 5'-nucleotidase: veil, 6495970, 6495971, 6495972.
  Deoxycytidine => dCMP. ATP + Deoxycytidine <=> ADP + dCMP (R01666, EC 2.7.1.145). Catalysed by deoxynucleoside kinase: 6505870.
  2'-Deoxy-5-hydroxymethylcytidine-5'-diphosphate => 2'-Deoxy-5-hydroxymethylcytidine-5'-triphosphate. 2'-Deoxy-5-hydroxymethylcytidine-5'-diphosphate + ATP <=> 2'-Deoxy-5-hydroxymethylcytidine-5'-triphosphate + ADP (R00139, EC 2.7.4.6). Catalysed by nucleoside-diphosphate kinase: nmdyn-D6, awd, nmdyn-D7.
  Deoxycytidine => Deoxyuridine. Deoxycytidine + H2O <=> Deoxyuridine + Ammonia (R02485, EC 3.5.4.5). Catalysed by cytidine deaminase: 6498086, 6498087.
  Cytidine => CMP. GTP + Cytidine <=> GDP + CMP (R00517, EC 2.7.1.48). Catalysed by uridine kinase: l(2)k01209, Uck.
  Cytidine => CMP. dATP + Cytidine <=> dADP + CMP (R01548). Catalysed by uridine kinase: l(2)k01209, Uck.
  Cytidine => Uridine. Cytidine + H2O <=> Uridine + Ammonia (R01878, EC 3.5.4.5). Catalysed by cytidine deaminase: 6498086, 6498087.
  Cytidine => CMP. dGTP + Cytidine <=> dGDP + CMP (R02091). Catalysed by uridine kinase: l(2)k01209, Uck.
  Cytidine => CMP. dCTP + Cytidine <=> dCDP + CMP (R02371). Catalysed by uridine kinase: l(2)k01209, Uck.
  Cytidine => CMP. dUTP + Cytidine <=> dUDP + CMP (R02372). Catalysed by uridine kinase: l(2)k01209, Uck.
  P1,P4-Bis(5'-uridyl) tetraphosphate => UTP. P1,P4-Bis(5'-uridyl) tetraphosphate + H2O <=> UTP + UMP (R00969, EC 3.6.1.17). Catalysed by bis(5'-nucleosidyl)-tetraphosphatase: Apf (6496976).

[Modules complete in this genome]
  Pyrimidine degradation, uracil => beta-alanine, thymine => 3-aminoisobutanoate (M00046)
  Deoxyribonucleotide biosynthesis, ADP/GDP/CDP/UDP => dATP/dGTP/dCTP/dUTP (M00053)
  Pyrimidine deoxyribonucleotide biosynthesis, UDP => dTTP (M00938)
